Organism: Millerozyma farinosa CBS 7064. Proteins placed by automatic annotation (unreviewed entries).

Sub-pathway: 5-amino-1-(5-phospho-D-ribosyl)imidazole from N(2)-formyl-N(1)-(5-phospho-D-ribosyl)glycinamide
Step 1 of 2: phosphoribosylformylglycinamidine synthase (EC 6.3.5.3). Genes: Piso0_002692 (GNLVRS01_PISO0J17521g, G8YD98), Piso0_002692 (GNLVRS01_PISO0I15716g, G8YFQ4)
  N(2)-formyl-N(1)-(5-phospho-beta-D-ribosyl)glycinamide + L-glutamine + ATP + H2O = 2-formamido-N(1)-(5-O-phospho-beta-D-ribosyl)acetamidine + L-glutamate + ADP + phosphate + H(+) [RHEA:17129]
Step 2 of 2: phosphoribosylformylglycinamidine cyclo-ligase (EC 6.3.3.1); phosphoribosylamine--glycine ligase (EC 6.3.4.13). Genes: Piso0_005064 (GNLVRS01_PISO0N07075g, G8Y165), Piso0_005064 (GNLVRS01_PISO0M06942g, G8Y450)
  2-formamido-N(1)-(5-O-phospho-beta-D-ribosyl)acetamidine + ATP = 5-amino-1-(5-phospho-beta-D-ribosyl)imidazole + ADP + phosphate + H(+) [RHEA:23032]
  5-phospho-beta-D-ribosylamine + glycine + ATP = N(1)-(5-phospho-beta-D-ribosyl)glycinamide + ADP + phosphate + H(+) [RHEA:17453]

Sub-pathway: 5-amino-1-(5-phospho-D-ribosyl)imidazole-4-carboxylate from 5-amino-1-(5-phospho-D-ribosyl)imidazole (carboxylase route)
Step 1 of 1: phosphoribosylaminoimidazole carboxylase (EC 4.1.1.21). Genes: Piso0_001680 (GNLVRS01_PISO0F11709g, G8YLF6), Piso0_001680 (GNLVRS01_PISO0E10344g, G8YNT5)
  5-amino-1-(5-phospho-D-ribosyl)imidazole-4-carboxylate + H(+) = 5-amino-1-(5-phospho-beta-D-ribosyl)imidazole + CO2 [RHEA:10792]

Sub-pathway: 5-amino-1-(5-phospho-D-ribosyl)imidazole-4-carboxamide from 5-amino-1-(5-phospho-D-ribosyl)imidazole-4-carboxylate
Step 1 of 2: phosphoribosylaminoimidazolesuccinocarboxamide synthase (EC 6.3.2.6). Genes: Piso0_000617 (GNLVRS01_PISO0D00399g, G8YPK8), Piso0_000617 (GNLVRS01_PISO0C00310g, G8YR18)
  5-amino-1-(5-phospho-D-ribosyl)imidazole-4-carboxylate + L-aspartate + ATP = (2S)-2-[5-amino-1-(5-phospho-beta-D-ribosyl)imidazole-4-carboxamido]succinate + ADP + phosphate + 2 H(+) [RHEA:22628]
Step 2 of 2: adenylosuccinate lyase (EC 4.3.2.2). Genes: Piso0_002431 (GNLVRS01_PISO0J11845g, G8YCL2), Piso0_002431 (GNLVRS01_PISO0I10018g, G8YF13)
  N(6)-(1,2-dicarboxyethyl)-AMP = fumarate + AMP [RHEA:16853]
  (2S)-2-[5-amino-1-(5-phospho-beta-D-ribosyl)imidazole-4-carboxamido]succinate = 5-amino-1-(5-phospho-beta-D-ribosyl)imidazole-4-carboxamide + fumarate [RHEA:23920]

Sub-pathway: IMP from 5-formamido-1-(5-phospho-D-ribosyl)imidazole-4-carboxamide
Step 1 of 1: IMP cyclohydrolase (EC 3.5.4.10); phosphoribosylaminoimidazolecarboxamide formyltransferase (EC 2.1.2.3). Genes: Piso0_002361 (GNLVRS01_PISO0J10327g, G8YCE6), Piso0_002361 (GNLVRS01_PISO0I08500g, G8YEU7)
  IMP + H2O = 5-formamido-1-(5-phospho-D-ribosyl)imidazole-4-carboxamide [RHEA:18445]
  (6R)-10-formyltetrahydrofolate + 5-amino-1-(5-phospho-beta-D-ribosyl)imidazole-4-carboxamide = 5-formamido-1-(5-phospho-D-ribosyl)imidazole-4-carboxamide + (6S)-5,6,7,8-tetrahydrofolate [RHEA:22192]

Sub-pathway: N(1)-(5-phospho-D-ribosyl)glycinamide from 5-phospho-alpha-D-ribose 1-diphosphate
Step 1 of 2: amidophosphoribosyltransferase (EC 2.4.2.14). Genes: Piso0_005085 (GNLVRS01_PISO0N07537g, G8Y185), Piso0_005085 (GNLVRS01_PISO0M07404g, G8Y470)
  5-phospho-beta-D-ribosylamine + L-glutamate + diphosphate = 5-phospho-alpha-D-ribose 1-diphosphate + L-glutamine + H2O [RHEA:14905]

Pathway: IMP biosynthesis via de novo pathway (purine metabolism) in Millerozyma farinosa CBS 7064.
